MapMan bin: Protein modification > phosphorylation > AGC protein kinase superfamily > protein kinase (AGC-VI/PKA)
Species: Lupinus albus
Database: MapMan bin assignment (PLAZA 5.0)
Identifier: 18.4.6.3
Parent bin: Protein modification > phosphorylation > AGC protein kinase superfamily

Genes assigned to this bin (3):
- Lalb_Chr01g0023801
- Lalb_Chr03g0043831
- Lalb_Chr12g0201251
